Chromatin organisation > DNA methylation > cytosine methylation reader activities > methylation reader (MBD10-11)
Zea mays, MapMan bin assignment (PLAZA 5.0)

Identifier: 12.5.4.3
Parent bin: Chromatin organisation > DNA methylation > cytosine methylation reader activities

Genes assigned to this bin (4):
mbd109, mbd115, mbd105, mbd106
